Organism: Oryza sativa Indica Group
Source: PlantRegMap (part 5 of 8)
Method: promoter scan with the factor's binding motif, no further support

Genes with the motif in their promoter, continued:
BGIOSGA019648, BGIOSGA019650, BGIOSGA019657, BGIOSGA019660, BGIOSGA019662, BGIOSGA019668, BGIOSGA019670, BGIOSGA019671, BGIOSGA019674, BGIOSGA019675, BGIOSGA019678, BGIOSGA019683, BGIOSGA019685, BGIOSGA019688, BGIOSGA019689, BGIOSGA019690, BGIOSGA019692, BGIOSGA019693, BGIOSGA019694, BGIOSGA019695, BGIOSGA019696, BGIOSGA019700, BGIOSGA019702, BGIOSGA019705, BGIOSGA019707,
BGIOSGA019708, BGIOSGA019710, BGIOSGA019713, BGIOSGA019715, BGIOSGA019724, BGIOSGA019725, BGIOSGA019729, BGIOSGA019730, BGIOSGA019732, BGIOSGA019735, BGIOSGA019740, BGIOSGA019744, BGIOSGA019745, BGIOSGA019748, BGIOSGA019750, BGIOSGA019752, BGIOSGA019754, BGIOSGA019758, BGIOSGA019760, BGIOSGA019764, BGIOSGA019769, BGIOSGA019771, BGIOSGA019776, BGIOSGA019777, BGIOSGA019779,
BGIOSGA019780, BGIOSGA019781, BGIOSGA019784, BGIOSGA019785, BGIOSGA019790, BGIOSGA019801, BGIOSGA019806, BGIOSGA019807, BGIOSGA019808, BGIOSGA019809, BGIOSGA019810, BGIOSGA019812, BGIOSGA019813, BGIOSGA019818, BGIOSGA019820, BGIOSGA019824, BGIOSGA019825, BGIOSGA019826, BGIOSGA019839, BGIOSGA019840, BGIOSGA019841, BGIOSGA019844, BGIOSGA019849, BGIOSGA019851, BGIOSGA019852,
BGIOSGA019855, BGIOSGA019856, BGIOSGA019857, BGIOSGA019859, BGIOSGA019863, BGIOSGA019866, BGIOSGA019867, BGIOSGA019869, BGIOSGA019870, BGIOSGA019871, BGIOSGA019872, BGIOSGA019873, BGIOSGA019877, BGIOSGA019879, BGIOSGA019880, BGIOSGA019881, BGIOSGA019882, BGIOSGA019885, BGIOSGA019886, BGIOSGA019887, BGIOSGA019888, BGIOSGA019890, BGIOSGA019893, BGIOSGA019894, BGIOSGA019895,
BGIOSGA019897, BGIOSGA019902, BGIOSGA019907, BGIOSGA019908, BGIOSGA019910, BGIOSGA019912, BGIOSGA019914, BGIOSGA019920, BGIOSGA019923, BGIOSGA019928, BGIOSGA019929, BGIOSGA019930, BGIOSGA019936, BGIOSGA019941, BGIOSGA019943, BGIOSGA019947, BGIOSGA019949, BGIOSGA019950, BGIOSGA019954, BGIOSGA019955, BGIOSGA019956, BGIOSGA019957, BGIOSGA019959, BGIOSGA019964, BGIOSGA019966,
BGIOSGA019969, BGIOSGA019974, BGIOSGA019975, BGIOSGA019977, BGIOSGA019978, BGIOSGA019983, BGIOSGA019984, BGIOSGA019987, BGIOSGA019988, BGIOSGA019989, BGIOSGA019990, BGIOSGA019993, BGIOSGA019994, BGIOSGA019996, BGIOSGA019998, BGIOSGA020000, BGIOSGA020002, BGIOSGA020007, BGIOSGA020008, BGIOSGA020009, BGIOSGA020010, BGIOSGA020011, BGIOSGA020012, BGIOSGA020013, BGIOSGA020014,
BGIOSGA020015, BGIOSGA020018, BGIOSGA020020, BGIOSGA020024, BGIOSGA020025, BGIOSGA020027, BGIOSGA020030, BGIOSGA020032, BGIOSGA020033, BGIOSGA020037, BGIOSGA020038, BGIOSGA020039, BGIOSGA020042, BGIOSGA020043, BGIOSGA020044, BGIOSGA020048, BGIOSGA020049, BGIOSGA020050, BGIOSGA020051, BGIOSGA020052, BGIOSGA020053, BGIOSGA020055, BGIOSGA020056, BGIOSGA020059, BGIOSGA020061,
BGIOSGA020062, BGIOSGA020063, BGIOSGA020069, BGIOSGA020070, BGIOSGA020071, BGIOSGA020075, BGIOSGA020080, BGIOSGA020083, BGIOSGA020084, BGIOSGA020086, BGIOSGA020087, BGIOSGA020088, BGIOSGA020090, BGIOSGA020093, BGIOSGA020094, BGIOSGA020098, BGIOSGA020102, BGIOSGA020104, BGIOSGA020106, BGIOSGA020110, BGIOSGA020111, BGIOSGA020112, BGIOSGA020115, BGIOSGA020117, BGIOSGA020118,
BGIOSGA020123, BGIOSGA020124, BGIOSGA020128, BGIOSGA020129, BGIOSGA020133, BGIOSGA020134, BGIOSGA020137, BGIOSGA020138, BGIOSGA020143, BGIOSGA020149, BGIOSGA020151, BGIOSGA020152, BGIOSGA020156, BGIOSGA020157, BGIOSGA020161, BGIOSGA020162, BGIOSGA020163, BGIOSGA020169, BGIOSGA020171, BGIOSGA020174, BGIOSGA020178, BGIOSGA020180, BGIOSGA020187, BGIOSGA020189, BGIOSGA020190,
BGIOSGA020191, BGIOSGA020192, BGIOSGA020194, BGIOSGA020197, BGIOSGA020198, BGIOSGA020201, BGIOSGA020202, BGIOSGA020203, BGIOSGA020206, BGIOSGA020209, BGIOSGA020210, BGIOSGA020215, BGIOSGA020219, BGIOSGA020221, BGIOSGA020222, BGIOSGA020224, BGIOSGA020232, BGIOSGA020233, BGIOSGA020234, BGIOSGA020237, BGIOSGA020240, BGIOSGA020241, BGIOSGA020242, BGIOSGA020245, BGIOSGA020249,
BGIOSGA020251, BGIOSGA020252, BGIOSGA020253, BGIOSGA020254, BGIOSGA020257, BGIOSGA020259, BGIOSGA020260, BGIOSGA020262, BGIOSGA020263, BGIOSGA020274, BGIOSGA020275, BGIOSGA020278, BGIOSGA020279, BGIOSGA020280, BGIOSGA020282, BGIOSGA020284, BGIOSGA020285, BGIOSGA020286, BGIOSGA020290, BGIOSGA020293, BGIOSGA020294, BGIOSGA020296, BGIOSGA020297, BGIOSGA020298, BGIOSGA020306,
BGIOSGA020307, BGIOSGA020309, BGIOSGA020310, BGIOSGA020311, BGIOSGA020312, BGIOSGA020313, BGIOSGA020314, BGIOSGA020315, BGIOSGA020316, BGIOSGA020317, BGIOSGA020320, BGIOSGA020321, BGIOSGA020323, BGIOSGA020325, BGIOSGA020327, BGIOSGA020328, BGIOSGA020329, BGIOSGA020330, BGIOSGA020332, BGIOSGA020335, BGIOSGA020336, BGIOSGA020338, BGIOSGA020339, BGIOSGA020340, BGIOSGA020342,
BGIOSGA020344, BGIOSGA020347, BGIOSGA020348, BGIOSGA020349, BGIOSGA020350, BGIOSGA020354, BGIOSGA020357, BGIOSGA020358, BGIOSGA020359, BGIOSGA020360, BGIOSGA020363, BGIOSGA020367, BGIOSGA020368, BGIOSGA020371, BGIOSGA020374, BGIOSGA020375, BGIOSGA020377, BGIOSGA020379, BGIOSGA020380, BGIOSGA020381, BGIOSGA020382, BGIOSGA020383, BGIOSGA020384, BGIOSGA020386, BGIOSGA020403,
BGIOSGA020404, BGIOSGA020406, BGIOSGA020407, BGIOSGA020408, BGIOSGA020410, BGIOSGA020412, BGIOSGA020417, BGIOSGA020419, BGIOSGA020421, BGIOSGA020424, BGIOSGA020429, BGIOSGA020430, BGIOSGA020432, BGIOSGA020435, BGIOSGA020437, BGIOSGA020438, BGIOSGA020441, BGIOSGA020442, BGIOSGA020443, BGIOSGA020449, BGIOSGA020451, BGIOSGA020453, BGIOSGA020458, BGIOSGA020462, BGIOSGA020469,
BGIOSGA020471, BGIOSGA020472, BGIOSGA020476, BGIOSGA020477, BGIOSGA020480, BGIOSGA020481, BGIOSGA020482, BGIOSGA020485, BGIOSGA020489, BGIOSGA020491, BGIOSGA020493, BGIOSGA020496, BGIOSGA020498, BGIOSGA020501, BGIOSGA020510, BGIOSGA020512, BGIOSGA020513, BGIOSGA020514, BGIOSGA020518, BGIOSGA020519, BGIOSGA020520, BGIOSGA020523, BGIOSGA020526, BGIOSGA020532, BGIOSGA020533,
BGIOSGA020535, BGIOSGA020536, BGIOSGA020537, BGIOSGA020540, BGIOSGA020541, BGIOSGA020542, BGIOSGA020543, BGIOSGA020544, BGIOSGA020547, BGIOSGA020548, BGIOSGA020549, BGIOSGA020553, BGIOSGA020554, BGIOSGA020555, BGIOSGA020556, BGIOSGA020558, BGIOSGA020559, BGIOSGA020560, BGIOSGA020566, BGIOSGA020567, BGIOSGA020571, BGIOSGA020573, BGIOSGA020575, BGIOSGA020576, BGIOSGA020580,
BGIOSGA020587, BGIOSGA020589, BGIOSGA020592, BGIOSGA020593, BGIOSGA020594, BGIOSGA020597, BGIOSGA020599, BGIOSGA020603, BGIOSGA020605, BGIOSGA020608, BGIOSGA020611, BGIOSGA020615, BGIOSGA020618, BGIOSGA020619, BGIOSGA020620, BGIOSGA020634, BGIOSGA020637, BGIOSGA020638, BGIOSGA020639, BGIOSGA020645, BGIOSGA020646, BGIOSGA020647, BGIOSGA020650, BGIOSGA020651, BGIOSGA020652,
BGIOSGA020653, BGIOSGA020660, BGIOSGA020661, BGIOSGA020662, BGIOSGA020663, BGIOSGA020670, BGIOSGA020673, BGIOSGA020675, BGIOSGA020677, BGIOSGA020678, BGIOSGA020679, BGIOSGA020681, BGIOSGA020683, BGIOSGA020684, BGIOSGA020688, BGIOSGA020690, BGIOSGA020692, BGIOSGA020696, BGIOSGA020701, BGIOSGA020703, BGIOSGA020705, BGIOSGA020706, BGIOSGA020708, BGIOSGA020709, BGIOSGA020717,
BGIOSGA020719, BGIOSGA020720, BGIOSGA020725, BGIOSGA020726, BGIOSGA020727, BGIOSGA020728, BGIOSGA020729, BGIOSGA020731, BGIOSGA020732, BGIOSGA020733, BGIOSGA020734, BGIOSGA020738, BGIOSGA020739, BGIOSGA020741, BGIOSGA020743, BGIOSGA020748, BGIOSGA020749, BGIOSGA020750, BGIOSGA020752, BGIOSGA020754, BGIOSGA020755, BGIOSGA020756, BGIOSGA020757, BGIOSGA020758, BGIOSGA020759,
BGIOSGA020761, BGIOSGA020765, BGIOSGA020766, BGIOSGA020769, BGIOSGA020770, BGIOSGA020771, BGIOSGA020772, BGIOSGA020773, BGIOSGA020774, BGIOSGA020776, BGIOSGA020780, BGIOSGA020784, BGIOSGA020786, BGIOSGA020792, BGIOSGA020795, BGIOSGA020798, BGIOSGA020799, BGIOSGA020801, BGIOSGA020807, BGIOSGA020809, BGIOSGA020814, BGIOSGA020815, BGIOSGA020817, BGIOSGA020820, BGIOSGA020822,
BGIOSGA020823, BGIOSGA020825, BGIOSGA020827, BGIOSGA020828, BGIOSGA020831, BGIOSGA020832, BGIOSGA020834, BGIOSGA020836, BGIOSGA020837, BGIOSGA020840, BGIOSGA020841, BGIOSGA020847, BGIOSGA020850, BGIOSGA020851, BGIOSGA020854, BGIOSGA020855, BGIOSGA020857, BGIOSGA020858, BGIOSGA020859, BGIOSGA020860, BGIOSGA020861, BGIOSGA020863, BGIOSGA020866, BGIOSGA020877, BGIOSGA020881,
BGIOSGA020883, BGIOSGA020884, BGIOSGA020886, BGIOSGA020890, BGIOSGA020891, BGIOSGA020892, BGIOSGA020893, BGIOSGA020894, BGIOSGA020895, BGIOSGA020896, BGIOSGA020897, BGIOSGA020900, BGIOSGA020902, BGIOSGA020903, BGIOSGA020912, BGIOSGA020913, BGIOSGA020920, BGIOSGA020925, BGIOSGA020926, BGIOSGA020927, BGIOSGA020931, BGIOSGA020934, BGIOSGA020936, BGIOSGA020937, BGIOSGA020939,
BGIOSGA020940, BGIOSGA020943, BGIOSGA020947, BGIOSGA020951, BGIOSGA020956, BGIOSGA020957, BGIOSGA020964, BGIOSGA020966, BGIOSGA020970, BGIOSGA020971, BGIOSGA020972, BGIOSGA020973, BGIOSGA020989, BGIOSGA020992, BGIOSGA020994, BGIOSGA021000, BGIOSGA021001, BGIOSGA021002, BGIOSGA021003, BGIOSGA021005, BGIOSGA021007, BGIOSGA021009, BGIOSGA021011, BGIOSGA021017, BGIOSGA021018,
BGIOSGA021020, BGIOSGA021021, BGIOSGA021023, BGIOSGA021025, BGIOSGA021026, BGIOSGA021030, BGIOSGA021031, BGIOSGA021033, BGIOSGA021034, BGIOSGA021037, BGIOSGA021038, BGIOSGA021040, BGIOSGA021044, BGIOSGA021045, BGIOSGA021046, BGIOSGA021049, BGIOSGA021054, BGIOSGA021058, BGIOSGA021062, BGIOSGA021063, BGIOSGA021068, BGIOSGA021072, BGIOSGA021074, BGIOSGA021075, BGIOSGA021076,
BGIOSGA021077, BGIOSGA021079, BGIOSGA021080, BGIOSGA021085, BGIOSGA021090, BGIOSGA021095, BGIOSGA021099, BGIOSGA021102, BGIOSGA021103, BGIOSGA021107, BGIOSGA021108, BGIOSGA021110, BGIOSGA021112, BGIOSGA021113, BGIOSGA021123, BGIOSGA021124, BGIOSGA021125, BGIOSGA021129, BGIOSGA021130, BGIOSGA021133, BGIOSGA021135, BGIOSGA021136, BGIOSGA021137, BGIOSGA021139, BGIOSGA021140,
BGIOSGA021151, BGIOSGA021157, BGIOSGA021159, BGIOSGA021160, BGIOSGA021163, BGIOSGA021164, BGIOSGA021166, BGIOSGA021167, BGIOSGA021169, BGIOSGA021170, BGIOSGA021174, BGIOSGA021175, BGIOSGA021177, BGIOSGA021178, BGIOSGA021180, BGIOSGA021194, BGIOSGA021199, BGIOSGA021203, BGIOSGA021208, BGIOSGA021211, BGIOSGA021213, BGIOSGA021216, BGIOSGA021235, BGIOSGA021256, BGIOSGA021271,
BGIOSGA021273, BGIOSGA021278, BGIOSGA021279, BGIOSGA021282, BGIOSGA021292, BGIOSGA021293, BGIOSGA021299, BGIOSGA021304, BGIOSGA021307, BGIOSGA021309, BGIOSGA021312, BGIOSGA021315, BGIOSGA021319, BGIOSGA021320, BGIOSGA021321, BGIOSGA021325, BGIOSGA021327, BGIOSGA021328, BGIOSGA021329, BGIOSGA021330, BGIOSGA021332, BGIOSGA021334, BGIOSGA021335, BGIOSGA021337, BGIOSGA021341,
BGIOSGA021342, BGIOSGA021343, BGIOSGA021347, BGIOSGA021360, BGIOSGA021365, BGIOSGA021368, BGIOSGA021370, BGIOSGA021375, BGIOSGA021378, BGIOSGA021382, BGIOSGA021383, BGIOSGA021388, BGIOSGA021390, BGIOSGA021393, BGIOSGA021394, BGIOSGA021401, BGIOSGA021402, BGIOSGA021408, BGIOSGA021412, BGIOSGA021420, BGIOSGA021422, BGIOSGA021424, BGIOSGA021426, BGIOSGA021427, BGIOSGA021428,
BGIOSGA021433, BGIOSGA021434, BGIOSGA021435, BGIOSGA021436, BGIOSGA021437, BGIOSGA021438, BGIOSGA021444, BGIOSGA021448, BGIOSGA021469, BGIOSGA021471, BGIOSGA021472, BGIOSGA021476, BGIOSGA021478, BGIOSGA021479, BGIOSGA021481, BGIOSGA021482, BGIOSGA021486, BGIOSGA021489, BGIOSGA021490, BGIOSGA021492, BGIOSGA021493, BGIOSGA021495, BGIOSGA021498, BGIOSGA021501, BGIOSGA021504,
BGIOSGA021511, BGIOSGA021512, BGIOSGA021514, BGIOSGA021516, BGIOSGA021521, BGIOSGA021523, BGIOSGA021524, BGIOSGA021525, BGIOSGA021527, BGIOSGA021528, BGIOSGA021529, BGIOSGA021531, BGIOSGA021532, BGIOSGA021533, BGIOSGA021534, BGIOSGA021538, BGIOSGA021539, BGIOSGA021541, BGIOSGA021542, BGIOSGA021547, BGIOSGA021548, BGIOSGA021550, BGIOSGA021557, BGIOSGA021564, BGIOSGA021565,
BGIOSGA021572, BGIOSGA021574, BGIOSGA021575, BGIOSGA021576, BGIOSGA021577, BGIOSGA021578, BGIOSGA021582, BGIOSGA021584, BGIOSGA021587, BGIOSGA021588, BGIOSGA021590, BGIOSGA021594, BGIOSGA021600, BGIOSGA021603, BGIOSGA021604, BGIOSGA021605, BGIOSGA021613, BGIOSGA021614, BGIOSGA021617, BGIOSGA021618, BGIOSGA021619, BGIOSGA021620, BGIOSGA021622, BGIOSGA021623, BGIOSGA021624,
BGIOSGA021626, BGIOSGA021627, BGIOSGA021628, BGIOSGA021629, BGIOSGA021630, BGIOSGA021631, BGIOSGA021633, BGIOSGA021638, BGIOSGA021639, BGIOSGA021643, BGIOSGA021644, BGIOSGA021645, BGIOSGA021646, BGIOSGA021647, BGIOSGA021648, BGIOSGA021651, BGIOSGA021654, BGIOSGA021659, BGIOSGA021660, BGIOSGA021661, BGIOSGA021662, BGIOSGA021663, BGIOSGA021664, BGIOSGA021670, BGIOSGA021675,
BGIOSGA021676, BGIOSGA021677, BGIOSGA021680, BGIOSGA021682, BGIOSGA021683, BGIOSGA021684, BGIOSGA021690, BGIOSGA021691, BGIOSGA021692, BGIOSGA021694, BGIOSGA021700, BGIOSGA021704, BGIOSGA021708, BGIOSGA021711, BGIOSGA021712, BGIOSGA021715, BGIOSGA021719, BGIOSGA021720, BGIOSGA021722, BGIOSGA021725, BGIOSGA021726, BGIOSGA021728, BGIOSGA021729, BGIOSGA021730, BGIOSGA021733,
BGIOSGA021734, BGIOSGA021735, BGIOSGA021737, BGIOSGA021738, BGIOSGA021742, BGIOSGA021745, BGIOSGA021748, BGIOSGA021750, BGIOSGA021751, BGIOSGA021752, BGIOSGA021753, BGIOSGA021754, BGIOSGA021755, BGIOSGA021757, BGIOSGA021760, BGIOSGA021762, BGIOSGA021764, BGIOSGA021768, BGIOSGA021770, BGIOSGA021771, BGIOSGA021772, BGIOSGA021773, BGIOSGA021774, BGIOSGA021777, BGIOSGA021779,
BGIOSGA021784, BGIOSGA021787, BGIOSGA021792, BGIOSGA021794, BGIOSGA021798, BGIOSGA021802, BGIOSGA021803, BGIOSGA021806, BGIOSGA021807, BGIOSGA021810, BGIOSGA021811, BGIOSGA021812, BGIOSGA021814, BGIOSGA021815, BGIOSGA021816, BGIOSGA021818, BGIOSGA021819, BGIOSGA021820, BGIOSGA021821, BGIOSGA021822, BGIOSGA021823, BGIOSGA021826, BGIOSGA021828, BGIOSGA021829, BGIOSGA021830,
BGIOSGA021831, BGIOSGA021832, BGIOSGA021833, BGIOSGA021834, BGIOSGA021835, BGIOSGA021836, BGIOSGA021838, BGIOSGA021843, BGIOSGA021846, BGIOSGA021847, BGIOSGA021850, BGIOSGA021852, BGIOSGA021856, BGIOSGA021860, BGIOSGA021861, BGIOSGA021863, BGIOSGA021864, BGIOSGA021865, BGIOSGA021867, BGIOSGA021871, BGIOSGA021872, BGIOSGA021873, BGIOSGA021876, BGIOSGA021877, BGIOSGA021878,
BGIOSGA021880, BGIOSGA021882, BGIOSGA021884, BGIOSGA021890, BGIOSGA021891, BGIOSGA021892, BGIOSGA021893, BGIOSGA021895, BGIOSGA021896, BGIOSGA021897, BGIOSGA021898, BGIOSGA021899, BGIOSGA021900, BGIOSGA021901, BGIOSGA021903, BGIOSGA021906, BGIOSGA021907, BGIOSGA021913, BGIOSGA021915, BGIOSGA021916, BGIOSGA021918, BGIOSGA021924, BGIOSGA021926, BGIOSGA021930, BGIOSGA021934,
BGIOSGA021937, BGIOSGA021941, BGIOSGA021945, BGIOSGA021951, BGIOSGA021958, BGIOSGA021961, BGIOSGA021963, BGIOSGA021964, BGIOSGA021967, BGIOSGA021969, BGIOSGA021971, BGIOSGA021972, BGIOSGA021973, BGIOSGA021974, BGIOSGA021975, BGIOSGA021976, BGIOSGA021977, BGIOSGA021979, BGIOSGA021980, BGIOSGA021981, BGIOSGA021983, BGIOSGA021984, BGIOSGA021987, BGIOSGA021991, BGIOSGA022001,
BGIOSGA022003, BGIOSGA022005, BGIOSGA022007, BGIOSGA022009, BGIOSGA022011, BGIOSGA022013, BGIOSGA022014, BGIOSGA022015, BGIOSGA022017, BGIOSGA022018, BGIOSGA022019, BGIOSGA022022, BGIOSGA022023, BGIOSGA022025, BGIOSGA022030, BGIOSGA022040, BGIOSGA022047, BGIOSGA022050, BGIOSGA022051, BGIOSGA022056, BGIOSGA022059, BGIOSGA022065, BGIOSGA022068, BGIOSGA022069, BGIOSGA022070,
BGIOSGA022071, BGIOSGA022074, BGIOSGA022075, BGIOSGA022076, BGIOSGA022080, BGIOSGA022081, BGIOSGA022088, BGIOSGA022089, BGIOSGA022090, BGIOSGA022091, BGIOSGA022096, BGIOSGA022100, BGIOSGA022106, BGIOSGA022107, BGIOSGA022109, BGIOSGA022111, BGIOSGA022112, BGIOSGA022117, BGIOSGA022118, BGIOSGA022119, BGIOSGA022120, BGIOSGA022121, BGIOSGA022127, BGIOSGA022129, BGIOSGA022137,
BGIOSGA022142, BGIOSGA022150, BGIOSGA022154, BGIOSGA022161, BGIOSGA022163, BGIOSGA022164, BGIOSGA022171, BGIOSGA022172, BGIOSGA022173, BGIOSGA022176, BGIOSGA022177, BGIOSGA022181, BGIOSGA022183, BGIOSGA022185, BGIOSGA022187, BGIOSGA022188, BGIOSGA022190, BGIOSGA022194, BGIOSGA022196, BGIOSGA022198, BGIOSGA022199, BGIOSGA022213, BGIOSGA022215, BGIOSGA022217, BGIOSGA022218,
BGIOSGA022219, BGIOSGA022222, BGIOSGA022227, BGIOSGA022228, BGIOSGA022229, BGIOSGA022234, BGIOSGA022235, BGIOSGA022237, BGIOSGA022238, BGIOSGA022245, BGIOSGA022246, BGIOSGA022247, BGIOSGA022249, BGIOSGA022251, BGIOSGA022252, BGIOSGA022253, BGIOSGA022255, BGIOSGA022257, BGIOSGA022259, BGIOSGA022260, BGIOSGA022261, BGIOSGA022262, BGIOSGA022263, BGIOSGA022264, BGIOSGA022265,
BGIOSGA022268, BGIOSGA022269, BGIOSGA022270, BGIOSGA022274, BGIOSGA022276, BGIOSGA022277, BGIOSGA022279, BGIOSGA022282, BGIOSGA022286, BGIOSGA022287, BGIOSGA022290, BGIOSGA022293, BGIOSGA022297, BGIOSGA022304, BGIOSGA022305, BGIOSGA022306, BGIOSGA022307, BGIOSGA022308, BGIOSGA022310, BGIOSGA022313, BGIOSGA022317, BGIOSGA022321, BGIOSGA022322, BGIOSGA022323, BGIOSGA022326,
BGIOSGA022328, BGIOSGA022329, BGIOSGA022331, BGIOSGA022333, BGIOSGA022335, BGIOSGA022336, BGIOSGA022337, BGIOSGA022340, BGIOSGA022341, BGIOSGA022343, BGIOSGA022346, BGIOSGA022347, BGIOSGA022348, BGIOSGA022352, BGIOSGA022353, BGIOSGA022354, BGIOSGA022356, BGIOSGA022357, BGIOSGA022359, BGIOSGA022360, BGIOSGA022361, BGIOSGA022362, BGIOSGA022364, BGIOSGA022365, BGIOSGA022366,
BGIOSGA022370, BGIOSGA022371, BGIOSGA022372, BGIOSGA022373, BGIOSGA022377, BGIOSGA022380, BGIOSGA022381, BGIOSGA022382, BGIOSGA022383, BGIOSGA022384, BGIOSGA022385, BGIOSGA022386, BGIOSGA022387, BGIOSGA022388, BGIOSGA022393, BGIOSGA022395, BGIOSGA022396, BGIOSGA022399, BGIOSGA022400, BGIOSGA022401, BGIOSGA022405, BGIOSGA022409, BGIOSGA022410, BGIOSGA022411, BGIOSGA022412,
BGIOSGA022413, BGIOSGA022419, BGIOSGA022423, BGIOSGA022426, BGIOSGA022428, BGIOSGA022429, BGIOSGA022431, BGIOSGA022432, BGIOSGA022433, BGIOSGA022439, BGIOSGA022440, BGIOSGA022442, BGIOSGA022447, BGIOSGA022449, BGIOSGA022452, BGIOSGA022453, BGIOSGA022455, BGIOSGA022457, BGIOSGA022458, BGIOSGA022461, BGIOSGA022464, BGIOSGA022466, BGIOSGA022468, BGIOSGA022477, BGIOSGA022480,
BGIOSGA022481, BGIOSGA022482, BGIOSGA022485, BGIOSGA022486, BGIOSGA022490, BGIOSGA022497, BGIOSGA022501, BGIOSGA022503, BGIOSGA022504, BGIOSGA022509, BGIOSGA022510, BGIOSGA022511, BGIOSGA022512, BGIOSGA022514, BGIOSGA022515, BGIOSGA022523, BGIOSGA022527, BGIOSGA022528, BGIOSGA022529, BGIOSGA022530, BGIOSGA022532, BGIOSGA022537, BGIOSGA022539, BGIOSGA022540, BGIOSGA022542,
BGIOSGA022547, BGIOSGA022548, BGIOSGA022550, BGIOSGA022551, BGIOSGA022553, BGIOSGA022554, BGIOSGA022555, BGIOSGA022557, BGIOSGA022562, BGIOSGA022563, BGIOSGA022566, BGIOSGA022568, BGIOSGA022570, BGIOSGA022572, BGIOSGA022575, BGIOSGA022576, BGIOSGA022577, BGIOSGA022578, BGIOSGA022590, BGIOSGA022593, BGIOSGA022594, BGIOSGA022596, BGIOSGA022601, BGIOSGA022602, BGIOSGA022603,
BGIOSGA022604, BGIOSGA022608, BGIOSGA022609, BGIOSGA022610, BGIOSGA022611, BGIOSGA022612, BGIOSGA022614, BGIOSGA022620, BGIOSGA022622, BGIOSGA022623, BGIOSGA022624, BGIOSGA022628, BGIOSGA022630, BGIOSGA022631, BGIOSGA022632, BGIOSGA022633, BGIOSGA022635, BGIOSGA022640, BGIOSGA022641, BGIOSGA022642, BGIOSGA022643, BGIOSGA022646, BGIOSGA022649, BGIOSGA022651, BGIOSGA022653,
BGIOSGA022654, BGIOSGA022655, BGIOSGA022658, BGIOSGA022661, BGIOSGA022664, BGIOSGA022665, BGIOSGA022671, BGIOSGA022675, BGIOSGA022677, BGIOSGA022678, BGIOSGA022681, BGIOSGA022688, BGIOSGA022695, BGIOSGA022703, BGIOSGA022704, BGIOSGA022705, BGIOSGA022707, BGIOSGA022708, BGIOSGA022709, BGIOSGA022710, BGIOSGA022711, BGIOSGA022713, BGIOSGA022716, BGIOSGA022726, BGIOSGA022728,
BGIOSGA022732, BGIOSGA022741, BGIOSGA022743, BGIOSGA022745, BGIOSGA022746, BGIOSGA022751, BGIOSGA022755, BGIOSGA022756, BGIOSGA022759, BGIOSGA022762, BGIOSGA022765, BGIOSGA022770, BGIOSGA022772, BGIOSGA022773, BGIOSGA022774, BGIOSGA022775, BGIOSGA022778, BGIOSGA022781, BGIOSGA022784, BGIOSGA022786, BGIOSGA022792, BGIOSGA022795, BGIOSGA022797, BGIOSGA022800, BGIOSGA022801,
BGIOSGA022807, BGIOSGA022810, BGIOSGA022811, BGIOSGA022812, BGIOSGA022813, BGIOSGA022814, BGIOSGA022815, BGIOSGA022817, BGIOSGA022820, BGIOSGA022826, BGIOSGA022827, BGIOSGA022829, BGIOSGA022834, BGIOSGA022840, BGIOSGA022842, BGIOSGA022843, BGIOSGA022844, BGIOSGA022851, BGIOSGA022852, BGIOSGA022855, BGIOSGA022856, BGIOSGA022861, BGIOSGA022873, BGIOSGA022880, BGIOSGA022883,
BGIOSGA022889, BGIOSGA022892, BGIOSGA022893, BGIOSGA022897, BGIOSGA022905, BGIOSGA022908, BGIOSGA022912, BGIOSGA022913, BGIOSGA022917, BGIOSGA022918, BGIOSGA022923, BGIOSGA022927, BGIOSGA022928, BGIOSGA022929, BGIOSGA022930, BGIOSGA022931, BGIOSGA022932, BGIOSGA022933, BGIOSGA022934, BGIOSGA022936, BGIOSGA022937, BGIOSGA022938, BGIOSGA022942, BGIOSGA022949, BGIOSGA022951,
BGIOSGA022952, BGIOSGA022953, BGIOSGA022958, BGIOSGA022965, BGIOSGA022966, BGIOSGA022968, BGIOSGA022971, BGIOSGA022972, BGIOSGA022976, BGIOSGA022978, BGIOSGA022979, BGIOSGA022983, BGIOSGA022985, BGIOSGA022986, BGIOSGA022987, BGIOSGA022989, BGIOSGA022990, BGIOSGA022992, BGIOSGA023003, BGIOSGA023006, BGIOSGA023008, BGIOSGA023009, BGIOSGA023016, BGIOSGA023019, BGIOSGA023020,
BGIOSGA023021, BGIOSGA023022, BGIOSGA023026, BGIOSGA023031, BGIOSGA023035, BGIOSGA023036, BGIOSGA023039, BGIOSGA023041, BGIOSGA023042, BGIOSGA023043, BGIOSGA023044, BGIOSGA023046, BGIOSGA023049, BGIOSGA023051, BGIOSGA023052, BGIOSGA023055, BGIOSGA023058, BGIOSGA023059, BGIOSGA023065, BGIOSGA023069, BGIOSGA023071, BGIOSGA023072, BGIOSGA023073, BGIOSGA023076, BGIOSGA023079,
BGIOSGA023080, BGIOSGA023081, BGIOSGA023082, BGIOSGA023083, BGIOSGA023086, BGIOSGA023090, BGIOSGA023091, BGIOSGA023094, BGIOSGA023095, BGIOSGA023097, BGIOSGA023099, BGIOSGA023100, BGIOSGA023102, BGIOSGA023104, BGIOSGA023105, BGIOSGA023106, BGIOSGA023107, BGIOSGA023109, BGIOSGA023110, BGIOSGA023115, BGIOSGA023118, BGIOSGA023120, BGIOSGA023121, BGIOSGA023124, BGIOSGA023125,
BGIOSGA023126, BGIOSGA023131, BGIOSGA023135, BGIOSGA023138, BGIOSGA023148, BGIOSGA023150, BGIOSGA023154, BGIOSGA023173, BGIOSGA023178, BGIOSGA023179, BGIOSGA023187, BGIOSGA023188, BGIOSGA023191, BGIOSGA023194, BGIOSGA023196, BGIOSGA023197, BGIOSGA023198, BGIOSGA023199, BGIOSGA023200, BGIOSGA023201, BGIOSGA023202, BGIOSGA023203, BGIOSGA023204, BGIOSGA023208, BGIOSGA023210,
BGIOSGA023211, BGIOSGA023215, BGIOSGA023216, BGIOSGA023218, BGIOSGA023223, BGIOSGA023224, BGIOSGA023225, BGIOSGA023226, BGIOSGA023233, BGIOSGA023234, BGIOSGA023235, BGIOSGA023238, BGIOSGA023242, BGIOSGA023243, BGIOSGA023245, BGIOSGA023246, BGIOSGA023248, BGIOSGA023252, BGIOSGA023254, BGIOSGA023255, BGIOSGA023256, BGIOSGA023265, BGIOSGA023267, BGIOSGA023268, BGIOSGA023272,
BGIOSGA023277, BGIOSGA023278, BGIOSGA023279, BGIOSGA023280, BGIOSGA023283, BGIOSGA023284, BGIOSGA023285, BGIOSGA023286, BGIOSGA023287, BGIOSGA023291, BGIOSGA023292, BGIOSGA023293, BGIOSGA023294, BGIOSGA023295, BGIOSGA023297, BGIOSGA023299, BGIOSGA023300, BGIOSGA023306, BGIOSGA023310, BGIOSGA023311, BGIOSGA023312, BGIOSGA023313, BGIOSGA023316, BGIOSGA023320, BGIOSGA023322,
BGIOSGA023324, BGIOSGA023331, BGIOSGA023333, BGIOSGA023334, BGIOSGA023336, BGIOSGA023339, BGIOSGA023341, BGIOSGA023345, BGIOSGA023351, BGIOSGA023354, BGIOSGA023356, BGIOSGA023358, BGIOSGA023359, BGIOSGA023360, BGIOSGA023361, BGIOSGA023362, BGIOSGA023364, BGIOSGA023366, BGIOSGA023370, BGIOSGA023371, BGIOSGA023372, BGIOSGA023373, BGIOSGA023376, BGIOSGA023377, BGIOSGA023379,
BGIOSGA023381, BGIOSGA023382, BGIOSGA023384, BGIOSGA023386, BGIOSGA023395, BGIOSGA023397, BGIOSGA023400, BGIOSGA023404, BGIOSGA023406, BGIOSGA023407, BGIOSGA023408, BGIOSGA023410, BGIOSGA023411, BGIOSGA023413, BGIOSGA023416, BGIOSGA023420, BGIOSGA023422, BGIOSGA023423, BGIOSGA023425, BGIOSGA023426, BGIOSGA023428, BGIOSGA023429, BGIOSGA023430, BGIOSGA023431, BGIOSGA023432,
BGIOSGA023433, BGIOSGA023436, BGIOSGA023444, BGIOSGA023446, BGIOSGA023447, BGIOSGA023448, BGIOSGA023449, BGIOSGA023450, BGIOSGA023451, BGIOSGA023455, BGIOSGA023461, BGIOSGA023464, BGIOSGA023466, BGIOSGA023467, BGIOSGA023468, BGIOSGA023470, BGIOSGA023471, BGIOSGA023474, BGIOSGA023475, BGIOSGA023476, BGIOSGA023477, BGIOSGA023479, BGIOSGA023480, BGIOSGA023483, BGIOSGA023488,
BGIOSGA023491, BGIOSGA023492, BGIOSGA023493, BGIOSGA023495, BGIOSGA023496, BGIOSGA023497, BGIOSGA023498, BGIOSGA023501, BGIOSGA023502, BGIOSGA023506, BGIOSGA023507, BGIOSGA023508, BGIOSGA023509, BGIOSGA023510, BGIOSGA023517, BGIOSGA023519, BGIOSGA023522, BGIOSGA023524, BGIOSGA023525, BGIOSGA023533, BGIOSGA023534, BGIOSGA023535, BGIOSGA023536, BGIOSGA023537, BGIOSGA023540,
BGIOSGA023542, BGIOSGA023544, BGIOSGA023547, BGIOSGA023549, BGIOSGA023550, BGIOSGA023551, BGIOSGA023552, BGIOSGA023553, BGIOSGA023558, BGIOSGA023559, BGIOSGA023560, BGIOSGA023562, BGIOSGA023565, BGIOSGA023568, BGIOSGA023569, BGIOSGA023570, BGIOSGA023571, BGIOSGA023577, BGIOSGA023578, BGIOSGA023584, BGIOSGA023585, BGIOSGA023586, BGIOSGA023588, BGIOSGA023589, BGIOSGA023590,
BGIOSGA023591, BGIOSGA023592, BGIOSGA023594, BGIOSGA023595, BGIOSGA023596, BGIOSGA023597, BGIOSGA023599, BGIOSGA023602, BGIOSGA023603, BGIOSGA023605, BGIOSGA023607, BGIOSGA023609, BGIOSGA023611, BGIOSGA023613, BGIOSGA023616, BGIOSGA023620, BGIOSGA023621, BGIOSGA023623, BGIOSGA023626, BGIOSGA023627, BGIOSGA023630, BGIOSGA023635, BGIOSGA023642, BGIOSGA023646, BGIOSGA023647,
BGIOSGA023650, BGIOSGA023652, BGIOSGA023653, BGIOSGA023655, BGIOSGA023656, BGIOSGA023658, BGIOSGA023659, BGIOSGA023660, BGIOSGA023664, BGIOSGA023667, BGIOSGA023669, BGIOSGA023670, BGIOSGA023671, BGIOSGA023672, BGIOSGA023674, BGIOSGA023678, BGIOSGA023682, BGIOSGA023685, BGIOSGA023686, BGIOSGA023687, BGIOSGA023688, BGIOSGA023689, BGIOSGA023694, BGIOSGA023697, BGIOSGA023699,
BGIOSGA023700, BGIOSGA023703, BGIOSGA023707, BGIOSGA023709, BGIOSGA023710, BGIOSGA023711, BGIOSGA023726, BGIOSGA023727, BGIOSGA023729, BGIOSGA023730, BGIOSGA023733, BGIOSGA023735, BGIOSGA023737, BGIOSGA023738, BGIOSGA023739, BGIOSGA023741, BGIOSGA023742, BGIOSGA023745, BGIOSGA023747, BGIOSGA023750, BGIOSGA023751, BGIOSGA023754, BGIOSGA023755, BGIOSGA023758, BGIOSGA023759,
BGIOSGA023761, BGIOSGA023763, BGIOSGA023764, BGIOSGA023765, BGIOSGA023767, BGIOSGA023771, BGIOSGA023772, BGIOSGA023773, BGIOSGA023774, BGIOSGA023776, BGIOSGA023778, BGIOSGA023780, BGIOSGA023781, BGIOSGA023783, BGIOSGA023784, BGIOSGA023785, BGIOSGA023786, BGIOSGA023787, BGIOSGA023789, BGIOSGA023790, BGIOSGA023792, BGIOSGA023800, BGIOSGA023806, BGIOSGA023810, BGIOSGA023811,
BGIOSGA023812, BGIOSGA023813, BGIOSGA023814, BGIOSGA023816, BGIOSGA023817, BGIOSGA023819, BGIOSGA023823, BGIOSGA023824, BGIOSGA023825, BGIOSGA023828, BGIOSGA023829, BGIOSGA023833, BGIOSGA023834, BGIOSGA023835, BGIOSGA023840, BGIOSGA023844, BGIOSGA023845, BGIOSGA023846, BGIOSGA023847, BGIOSGA023851, BGIOSGA023853, BGIOSGA023857, BGIOSGA023859, BGIOSGA023860, BGIOSGA023862,
BGIOSGA023863, BGIOSGA023866, BGIOSGA023867, BGIOSGA023868, BGIOSGA023869, BGIOSGA023871, BGIOSGA023875, BGIOSGA023876, BGIOSGA023877, BGIOSGA023878, BGIOSGA023879, BGIOSGA023880, BGIOSGA023881, BGIOSGA023883, BGIOSGA023885, BGIOSGA023886, BGIOSGA023887, BGIOSGA023888, BGIOSGA023889, BGIOSGA023890, BGIOSGA023893, BGIOSGA023894, BGIOSGA023895, BGIOSGA023896, BGIOSGA023899,
BGIOSGA023900, BGIOSGA023901, BGIOSGA023902, BGIOSGA023904, BGIOSGA023905, BGIOSGA023906, BGIOSGA023910, BGIOSGA023912, BGIOSGA023913, BGIOSGA023915, BGIOSGA023917, BGIOSGA023918, BGIOSGA023920, BGIOSGA023921, BGIOSGA023922, BGIOSGA023924, BGIOSGA023926, BGIOSGA023927, BGIOSGA023928, BGIOSGA023930, BGIOSGA023931, BGIOSGA023934, BGIOSGA023936, BGIOSGA023939, BGIOSGA023940,
BGIOSGA023941, BGIOSGA023945, BGIOSGA023950, BGIOSGA023958, BGIOSGA023962, BGIOSGA023963, BGIOSGA023966, BGIOSGA023967, BGIOSGA023968, BGIOSGA023970, BGIOSGA023972, BGIOSGA023975, BGIOSGA023977, BGIOSGA023978, BGIOSGA023981, BGIOSGA023983, BGIOSGA023987, BGIOSGA023994, BGIOSGA023995, BGIOSGA023996, BGIOSGA023997, BGIOSGA023999, BGIOSGA024001, BGIOSGA024003, BGIOSGA024004,
BGIOSGA024005, BGIOSGA024011, BGIOSGA024013, BGIOSGA024015, BGIOSGA024016, BGIOSGA024018, BGIOSGA024020, BGIOSGA024024, BGIOSGA024026, BGIOSGA024029, BGIOSGA024032, BGIOSGA024034, BGIOSGA024035, BGIOSGA024037, BGIOSGA024038, BGIOSGA024044, BGIOSGA024045, BGIOSGA024047, BGIOSGA024049, BGIOSGA024050, BGIOSGA024051, BGIOSGA024053, BGIOSGA024054, BGIOSGA024056, BGIOSGA024057,
BGIOSGA024059, BGIOSGA024060, BGIOSGA024061, BGIOSGA024062, BGIOSGA024067, BGIOSGA024070, BGIOSGA024072, BGIOSGA024073, BGIOSGA024074, BGIOSGA024076, BGIOSGA024078, BGIOSGA024079, BGIOSGA024083, BGIOSGA024085, BGIOSGA024087, BGIOSGA024089, BGIOSGA024091, BGIOSGA024092, BGIOSGA024094, BGIOSGA024095, BGIOSGA024097, BGIOSGA024100, BGIOSGA024105, BGIOSGA024107, BGIOSGA024110,
BGIOSGA024112, BGIOSGA024113, BGIOSGA024119, BGIOSGA024120, BGIOSGA024121, BGIOSGA024122, BGIOSGA024126, BGIOSGA024127, BGIOSGA024128, BGIOSGA024133, BGIOSGA024137, BGIOSGA024138, BGIOSGA024140, BGIOSGA024141, BGIOSGA024143, BGIOSGA024146, BGIOSGA024152, BGIOSGA024160, BGIOSGA024169, BGIOSGA024172, BGIOSGA024173, BGIOSGA024178, BGIOSGA024185, BGIOSGA024186, BGIOSGA024188,
BGIOSGA024193, BGIOSGA024196, BGIOSGA024198, BGIOSGA024202, BGIOSGA024203, BGIOSGA024204, BGIOSGA024207, BGIOSGA024215, BGIOSGA024217, BGIOSGA024220, BGIOSGA024223, BGIOSGA024227, BGIOSGA024229, BGIOSGA024231, BGIOSGA024233, BGIOSGA024234, BGIOSGA024242, BGIOSGA024245, BGIOSGA024247, BGIOSGA024248, BGIOSGA024254, BGIOSGA024257, BGIOSGA024262, BGIOSGA024269, BGIOSGA024272,
BGIOSGA024273, BGIOSGA024274, BGIOSGA024275, BGIOSGA024277, BGIOSGA024282, BGIOSGA024284, BGIOSGA024285, BGIOSGA024286, BGIOSGA024287, BGIOSGA024289, BGIOSGA024290, BGIOSGA024291, BGIOSGA024296, BGIOSGA024298, BGIOSGA024300, BGIOSGA024301, BGIOSGA024303, BGIOSGA024312, BGIOSGA024316, BGIOSGA024321, BGIOSGA024329, BGIOSGA024330, BGIOSGA024336, BGIOSGA024337, BGIOSGA024338,
BGIOSGA024340, BGIOSGA024341, BGIOSGA024346, BGIOSGA024350, BGIOSGA024353, BGIOSGA024355, BGIOSGA024364, BGIOSGA024372, BGIOSGA024373, BGIOSGA024374, BGIOSGA024375, BGIOSGA024388, BGIOSGA024392, BGIOSGA024394, BGIOSGA024395, BGIOSGA024398, BGIOSGA024399, BGIOSGA024404, BGIOSGA024405, BGIOSGA024408, BGIOSGA024413, BGIOSGA024417, BGIOSGA024418, BGIOSGA024420, BGIOSGA024423

Regulon: BGIOSGA023741 targets
